Transport, extracellular in Clostridium amylolyticum DSM 21864
Subsystem of EMBL GEMs Clostridium amylolyticum DSM 21864, a genome-scale metabolic model of Clostridium amylolyticum DSM 21864. It holds 34 reactions and 16 genes.
The model file names no subsystems; reactions are grouped by the subsystem or pathway that their identifiers have in BiGG, VMH, KEGG or MetaCyc, so a group may be only a fragment of its pathway.

reaction | equation | compartment | EC | gene rule | PMID
Acetoacetate transport via proton symport | Acetoacetate [extracellular space] + H+ [extracellular space] <=> Acetoacetate [cytosol] + H+ [cytosol] | several | - | - | -
Acetaldehyde reversible transport | Acetaldehyde [extracellular space] <=> Acetaldehyde [cytosol] | several | - | none (spontaneous) | -
N-acetylneuraminate proton symport | N-Acetylneuraminate [extracellular space] + H+ [extracellular space] => N-Acetylneuraminate [cytosol] + H+ [cytosol] | several | - | - | -
L alanine reversible transport via proton symport | L-Alanine [extracellular space] + H+ [extracellular space] <=> L-Alanine [cytosol] + H+ [cytosol] | several | - | WP_073004249.1 | -
Alanine-Sodium symporter | L-Alanine [extracellular space] + Sodium [extracellular space] => L-Alanine [cytosol] + Sodium [cytosol] | several | - | WP_073004249.1 | -
D arabinose reversible transport | D Arabinose [extracellular space] <=> D Arabinose [cytosol] | several | - | - | -
ARGtiDF | L-Arginine [extracellular space] <=> L-Arginine [cytosol] | several | - | - | -
Benzoate transport (diffusion) | Benzoate [extracellular space] <=> Benzoate [cytosol] | several | - | none (spontaneous) | -
Lysine/Cadaverine antiporter | 1,5-Diaminopentane [cytosol] + H+ [extracellular space] + L-Lysine [extracellular space] => H+ [cytosol] + L-Lysine [cytosol] + 1,5-Diaminopentane [extracellular space] | several | - | - | -
Choline transport via proton symport | Choline [extracellular space] + H+ [extracellular space] <=> Choline [cytosol] + H+ [cytosol] | several | - | - | -
Citrate reversible transport via symport | Citrate [extracellular space] + H+ [extracellular space] => Citrate [cytosol] + H+ [cytosol] | several | - | WP_083599989.1 | -
Citrate transport via sodium symport | Citrate [extracellular space] + Sodium [extracellular space] => Citrate [cytosol] + Sodium [cytosol] | several | - | WP_073006099.1 | -
CO2 transporter via diffusion | CO2 [extracellular space] <=> CO2 [cytosol] | several | - | none (spontaneous) | -
Deoxyribose transport via ABC system | ATP [cytosol] + H2O [cytosol] + Deoxyribose [extracellular space] => ADP [cytosol] + H+ [cytosol] + Phosphate [cytosol] + Deoxyribose [cytosol] | several | - | - | -
Ethanolamine transport via diffusion  extracellular | Ethanolamine [extracellular space] <=> Ethanolamine [cytosol] | several | - | - | -
L-fucose transport via proton symport | L-Fucose [extracellular space] + H+ [extracellular space] <=> L-Fucose [cytosol] + H+ [cytosol] | several | - | - | -
Guanine reversible transport via proton symport | Guanine [extracellular space] + H+ [extracellular space] => Guanine [cytosol] + H+ [cytosol] | several | - | WP_073005640.1 or WP_073007863.1 | -
H2O transport via diffusion | H2O [extracellular space] <=> H2O [cytosol] | several | - | none (spontaneous) | -
H2St | Hydrogen sulfide [extracellular space] <=> Hydrogen sulfide [cytosol] | several | - | none (spontaneous) | -
Hypoxanthine reversible transport via proton symport | H+ [extracellular space] + Hypoxanthine [extracellular space] => H+ [cytosol] + Hypoxanthine [cytosol] | several | - | WP_073005640.1 or WP_073007863.1 | -
Potassium reversible transport  via proton symport | H+ [extracellular space] + Potassium [extracellular space] => H+ [cytosol] + Potassium [cytosol] | several | - | WP_073009523.1 or WP_073012449.1 or (WP_073009523.1 and WP_073009526.1) | -
Nicotinic acid transport | Nicotinate [extracellular space] => Nicotinate [cytosol] | several | - | - | -
Sodium proton antiporter  HNA is 11 | Sodium [cytosol] + H+ [extracellular space] => H+ [cytosol] + Sodium [extracellular space] | several | - | WP_073004461.1 or WP_073005128.1 or WP_073007768.1 or WP_073010425.1 or WP_083599751.1 | -
Nicotinamide acid uptake | Nicotinamide [extracellular space] => Nicotinamide [cytosol] | several | - | - | -
Ammonia reversible transport | Ammonium [extracellular space] <=> Ammonium [cytosol] | several | - | none (spontaneous) | -
NO transport (diffusion) | Nitric oxide [extracellular space] <=> Nitric oxide [cytosol] | several | - | - | -
O2 transport  diffusion | O2 [extracellular space] <=> O2 [cytosol] | several | - | none (spontaneous) | -
Pantothenate sodium symporter | Sodium [extracellular space] + (R)-Pantothenate [extracellular space] <=> Sodium [cytosol] + (R)-Pantothenate [cytosol] | several | - | - | -
Putrescine/ornithine antiporter | Ornithine [cytosol] + Putrescine [extracellular space] <=> Putrescine [cytosol] + Ornithine [extracellular space] | several | - | WP_073011744.1 | -
Pyridoxine transport via diffusion | Pyridoxine [extracellular space] <=> Pyridoxine [cytosol] | several | - | - | -
Spermidine transport out via proton antiport | Spermidine [cytosol] + H+ [extracellular space] => H+ [cytosol] + Spermidine [extracellular space] | several | - | - | -
Succinate transport via proton symport | H+ [extracellular space] + Succinate [extracellular space] <=> H+ [cytosol] + Succinate [cytosol] | several | - | WP_073010189.1 | -
Uracil transport via facilated diffusion | Uracil [extracellular space] <=> Uracil [cytosol] | several | - | WP_073003698.1 | -
Urea transport via facilitate diffusion | Urea [extracellular space] <=> Urea [cytosol] | several | - | - | -

Genes: WP_073004249.1, WP_083599989.1, WP_073006099.1, WP_073005640.1, WP_073007863.1, WP_073009523.1, WP_073012449.1, WP_073009526.1, WP_073004461.1, WP_073005128.1, WP_073007768.1, WP_073010425.1, WP_083599751.1, WP_073011744.1, WP_073010189.1, WP_073003698.1